# POTEE
Organism: Homo sapiens

Predicted complexes listed under this subunit:
1. CCR2, POTEE [hu.MAP3]
2. RLN2, CCR2, POTEE [hu.MAP3]
3. HMOX2, POTEE, GPR35 [hu.MAP]
4. CCR2, DEFA6, POTEE [hu.MAP3]
5. POTEE, GPR35 [hu.MAP, hu.MAP2]
6. PMM2, POTEE, PMM1 [hu.MAP, hu.MAP2]
7. PMM2, DEFA6, POTEE, PMM1, GPR35 [hu.MAP2]
8. PRG2, MAPK4, POTEE, PMM1, GPR35 [hu.MAP2]
9. CST7, ITIH3, POTEE, CPA5, PMM1, KTI12, GPR35 [hu.MAP2]